MapMan bin: External stimuli response > pathogen > effector-triggered immunity (ETI) network > RIN4-RPM1 immune signalling > RPM1-interacting factor (RIN4)
Species: Secale cereale
Database: MapMan bin assignment (PLAZA 5.0)
Identifier: 26.9.2.2.2
Parent bin: External stimuli response > pathogen > effector-triggered immunity (ETI) network > RIN4-RPM1 immune signalling

Genes assigned to this bin (4):
- GWHGASIY021144
- GWHGASIY020065
- GWHGASIY008609
- GWHGASIY036922
